MapMan bin: RNA biosynthesis > transcriptional regulation > transcription factor (VOZ)
Species: Triticum aestivum
Database: MapMan bin assignment (PLAZA 5.0)
Identifier: 15.5.34
Parent bin: RNA biosynthesis > transcriptional regulation

Genes assigned to this bin (6):
- LOC123062077 (transcription factor VOZ1)
- LOC123063074 (transcription factor VOZ1)
- LOC123070803 (transcription factor VOZ1)
- LOC123079192 (transcription factor VOZ1)
- LOC123140130 (transcription factor VOZ1)
- LOC123182634 (transcription factor VOZ1)
